# protein > synthesis > ribosomal protein > prokaryotic > mitochondrion > 50S subunit > L37

Organism: Physcomitrium patens
Source: MapMan bin assignment (MapMan 3, cosmoss V1.6)

Genes assigned to this bin (1):
- Pp1s6_186V6.1

Identifier: 29.2.1.1.2.2.37
Parent bin: protein > synthesis > ribosomal protein > prokaryotic > mitochondrion > 50S subunit
